Tetrahydrofolate interconversion in Runella aurantiaca

Class: One-carbon metabolism. Proteins placed by automatic annotation (unreviewed entries).

Member: glycine hydroxymethyltransferase (EC 2.1.2.1). Genes: glyA (DVG78_17675, A0A369IBD5)
  (6R)-5,10-methylene-5,6,7,8-tetrahydrofolate + glycine + H2O = (6S)-5,6,7,8-tetrahydrofolate + L-serine [RHEA:15481]
Member: methylenetetrahydrofolate reductase (NADH) (EC 1.5.1.54); methylenetetrahydrofolate reductase [NAD(P)H] (EC 1.5.1.20). Genes: metF (DVG78_00385, A0A369IFE0)
  (6S)-5-methyl-5,6,7,8-tetrahydrofolate + NAD(+) = (6R)-5,10-methylene-5,6,7,8-tetrahydrofolate + NADH + H(+) [RHEA:19821]
Member: methenyltetrahydrofolate cyclohydrolase (EC 3.5.4.9); methylenetetrahydrofolate dehydrogenase (NADP(+)) (EC 1.5.1.5). Genes: folD (DVG78_16815, A0A369I8S9)
  (6R)-5,10-methenyltetrahydrofolate + H2O = (6R)-10-formyltetrahydrofolate + H(+) [RHEA:23700]
  (6R)-5,10-methylene-5,6,7,8-tetrahydrofolate + NADP(+) = (6R)-5,10-methenyltetrahydrofolate + NADPH [RHEA:22812]
